A KEGG organism pathway
Organism: Nautilia profundicola (Prokaryotes > Bacteria > Campylobacterota > Nautilia)
Genes are placed on KEGG's reference pathway by orthology. The organism may not use every step.

[Reactions]
  D-Glucose 1-phosphate <=> D-Glucose 6-phosphate (R08639, EC 5.4.2.2). Catalysed by phosphomannomutase / phosphoglucomutase: NAMH_1240.
  1D-myo-Inositol 3-phosphate => myo-Inositol. 1D-myo-Inositol 3-phosphate + H2O <=> myo-Inositol + Orthophosphate (R01187, EC 3.1.3.25). Catalysed by myo-inositol-1(or 4)-monophosphatase: NAMH_0966, NAMH_0052.

The pathway described above: Streptomycin biosynthesis - Nautilia profundicola
KEGG pathway nam00521
Class: Metabolism > Biosynthesis of other secondary metabolites
